Tetrahydrofolate biosynthesis in Acidovorax carolinensis

Class: Cofactor biosynthesis. Proteins placed by automatic annotation (unreviewed entries).

Sub-pathway: 7,8-dihydrofolate from 2-amino-4-hydroxy-6-hydroxymethyl-7,8-dihydropteridine diphosphate and 4-aminobenzoate
Step 2 of 2: tetrahydrofolate synthase (EC 6.3.2.17); dihydrofolate synthase (EC 6.3.2.12). Genes: CBP34_11910 (A0A240U2Y5), CBP36_12265 (A0A240UDE0)
  (6S)-5,6,7,8-tetrahydrofolyl-(gamma-L-Glu)(n) + L-glutamate + ATP = (6S)-5,6,7,8-tetrahydrofolyl-(gamma-L-Glu)(n+1) + ADP + phosphate + H(+) [RHEA:10580]
  7,8-dihydropteroate + L-glutamate + ATP = 7,8-dihydrofolate + ADP + phosphate + H(+) [RHEA:23584]
  10-formyltetrahydrofolyl-(gamma-L-Glu)(n) + L-glutamate + ATP = 10-formyltetrahydrofolyl-(gamma-L-Glu)(n+1) + ADP + phosphate + H(+) [RHEA:51904]
  (6R)-5,10-methylenetetrahydrofolyl-(gamma-L-Glu)(n) + L-glutamate + ATP = (6R)-5,10-methylenetetrahydrofolyl-(gamma-L-Glu)(n+1) + ADP + phosphate + H(+) [RHEA:51912]

Sub-pathway: 5,6,7,8-tetrahydrofolate from 7,8-dihydrofolate
Step 1 of 1: dihydrofolate reductase (EC 1.5.1.3). Genes: CBP34_13040 (A0A240U3H1), CBP36_13150 (A0A240UHE7)
  (6S)-5,6,7,8-tetrahydrofolate + NADP(+) = 7,8-dihydrofolate + NADPH + H(+) [RHEA:15009]

Not placed at a step:
Other members. Genes: CBP34_04860 (A0A240TZW6), CBP36_05325 (A0A240UBC6)
